Pathway: Axon guidance - Propithecus coquereli (Coquerel's sifaka)
KEGG pathway pcoq04360
Organism: Propithecus coquereli (Coquerel's sifaka) (Eukaryotes > Animals > Mammals > Primates)
The steps and any description are KEGG's general ones. This genome's genes are matched to them by orthology.
Class: Organismal Systems > Development and regeneration

Axon guidance represents a key stage in the formation of neuronal network. Axons are guided by a variety of guidance factors, such as netrins, ephrins, Slits, and semaphorins. These guidance cues are read by growth cone receptors, and signal transduction pathways downstream of these receptors converge onto the Rho GTPases to elicit changes in cytoskeletal organization that determine which way the growth cone will turn.

## Interactions and regulation (reference wiring, genes placed by orthology)
  NTNG1 binds LRRC4C.
  NTN1 activates DCC and the complex of DCC + UNC5C group (UNC5C, UNC5D, UNC5A, UNC5B).
  DCC activates PLCG1/PLCG2.
  DCC activates PTK2 by phosphorylation.
  DCC binds NCK1.
  NCK1 binds PAK1 group (PAK1, PAK2, PAK3, PAK4, PAK5, PAK6).
  PTK2 activates FYN and SRC.
  SRC activates RAC1/RAC2/RAC3 and CDC42.
  CDC42 activates PAK1 group and ABLIM2/ABLIM3/ABLIM1.
  RAC1/RAC2/RAC3 activates PAK1 group and ABLIM2/ABLIM3/ABLIM1.
  FYN activates RAC1/RAC2/RAC3 and CDC42.
  FYN inhibits RHOA.
  RHOA activates ROCK1/ROCK2.
  PLCG1/PLCG2 indirectly activates Calcium cation.
  Calcium cation activates PPP3CA group (PPP3CA, PPP3CC, PPP3CB, PPP3R2, PPP3R1).
  PPP3CA group activates NFATC2/NFATC3/NFATC4 by dephosphorylation.
  NTNG2 binds LRRC4.
  RGMA activates NEO1.
  RGMA inhibits LRIG2.
  NEO1 activates PTK2.
  NEO1 binds ARHGEF12.
  PTK2 indirectly activates RHOA.
  ROCK1/ROCK2 activates MYL5 group (MYL5, MYL9, MYL12B, 105816632 [MYL12]) by phosphorylation.
  LRIG2 binds NEO1.
  PTK2 activates DCC and UNC5C group by phosphorylation.
  UNC5C group binds PTPN11.
  SRC activates DCC and UNC5C group by phosphorylation.
  EFNA2 group (EFNA2, EFNA5, EFNA3, EFNA4, EFNA1) activates RASA1, FYN and EPHA1 group (EPHA1, EPHA2, EPHA3, EPHA4, EPHA6, EPHA8).
  EPHA1 group activates ABL1, RASA1 and NGEF.
  NGEF activates RHOA.
  NGEF inhibits RAC1/RAC2/RAC3 and CDC42.
  RASA1 inhibits HRAS/KRAS/NRAS.
  HRAS/KRAS/NRAS indirectly activates MAPK1/MAPK3.
  ABL1 activates ENAH.
  EFNB2/EFNB1/EFNB3 activates NCK2 and EPHB1 group (EPHB1, EPHB2, EPHB3, EPHB4, EPHB6).
  EFNB2/EFNB1/EFNB3 binds RGS3.
  RGS3 inhibits GNAI3/GNAI1/GNAI2.
  NCK2 activates PTK2.
  EPHB1 group activates ABL1, RASA1 and NGEF.
  CXCL12 activates CXCR4.
  CXCR4 activates GNAI3/GNAI1/GNAI2.
  SLIT1 activates 105812823 [ROBO2] and ROBO1.
  ROBO1 activates SRGAP3/SRGAP2/SRGAP1 and the complex of NCK2 + PAK1 group.
  The complex of NCK2 + PAK1 group activates RAC1/RAC2/RAC3.
  SRGAP3/SRGAP2/SRGAP1 inhibits CDC42.
  105812823 [ROBO2] activates SRGAP3/SRGAP2/SRGAP1 and the complex of NCK2 + PAK1 group.
  SLIT2 activates 105812823 [ROBO2] and ROBO1.
  ROBO3 inhibits ROBO1.
  ABL1 activates ENAH, 105812823 [ROBO2] and ROBO1 by phosphorylation.
  PAK1 group binds NCK2.
  SEMA3G group (SEMA3G, SEMA3E, SEMA3A, SEMA3C, SEMA3F, SEMA3B, SEMA3D) activates NRP1.
  L1CAM activates NRP1.
  FES activates PLXNA2 group (PLXNA2, PLXNA4, PLXNA3, 105822096 [PLXNA]) and the complex of DPYSL2 + DPYSL5 by phosphorylation.
  PLXNA2 group activates RAC1/RAC2/RAC3.
  PLXNA2 group binds RND1 and NRP1.
  PAK1 group activates LIMK1/LIMK2 by phosphorylation.
  LIMK1/LIMK2 inhibits CFL2/CFL1 by phosphorylation.
  RND1 inhibits RHOA.
  FYN activates PLXNA2 group and CDK5 by phosphorylation.
  CDK5 activates DPYSL2 by phosphorylation.
  RHOD inhibits RND1.
  RHOD binds PLXNA2 group.
  DPYSL5 binds DPYSL2.
  GSK3B activates DPYSL2 by phosphorylation.
  SEMA4C group (SEMA4C, SEMA4B, SEMA4D, SEMA4F, SEMA4A, SEMA4G) activates PLXNB1/PLXNB2/PLXNB3.
  PLXNB1/PLXNB2/PLXNB3 inhibits RAC1/RAC2/RAC3 and RRAS.
  PLXNB1/PLXNB2/PLXNB3 binds MET, RND1 and ARHGEF12.
  RRAS activates RHOA.
  RHOA indirectly activates RAF1.
  ARHGEF12 activates RHOA.
  RND1 activates RHOA.
  SEMA7A activates PLXNC1 and ITGB1.
  ITGB1 indirectly activates PTK2.
  PTK2 indirectly activates MAPK1/MAPK3.
  SHH activates PTCH1 and BOC.
  PTCH1 activates SMO.
  SMO activates PRKCA.
  SMO indirectly activates Calcium cation.
  Calcium cation activates PRKCA.
  PRKCA activates ILK by phosphorylation.
  BOC activates SMO.
  SMO indirectly activates FYN/SRC by phosphorylation.
  WNT5A/WNT5B activates FZD3 and RYK.
  RYK indirectly activates Calcium cation.
  Calcium cation activates CAMK2B group (CAMK2B, CAMK2D, CAMK2A, CAMK2G).
  FZD3 indirectly activates Calcium cation.
  WNT4 activates FZD3.
  FZD3 indirectly activates PIK3CA group (PIK3CA, PIK3CD, PIK3CB, PIK3R3, PIK3R2, PIK3R1).
  PIK3CA group indirectly activates PDPK1.
  PDPK1 indirectly activates the complex of PRKCZ + PARD6G/PARD6A/105820768 [PARD6] + PARD3.
  The complex of PRKCZ + PARD6G/PARD6A/105820768 [PARD6] + PARD3 inhibits GSK3B by phosphorylation.
  The complex of BMP7 + GDF7 activates the complex of BMPR1B + BMPR2.
  The complex of BMPR1B + BMPR2 activates LIMK1.
  LIMK1 inhibits CFL2/CFL1 by phosphorylation.
  TRPC1 group (TRPC1, TRPC3, TRPC4, TRPC5, TRPC6) activates BMPR2.
  PPP3CA group activates SSH2/SSH1/105827403 [SSH].
  SSH2/SSH1/105827403 [SSH] activates CFL2/CFL1 by dephosphorylation.
  PARD3 binds the complex of PRKCZ + PARD6G/PARD6A/105820768 [PARD6].

## Genes
  MYL9 (105804941): myosin regulatory light polypeptide 9 [K12755]
  PLXNB1 (105804987): plexin-B1 isoform X1 [K06821]
  EFNB2 (105805139): ephrin-B2 [K05463]
  RAC2 (105805204): ras-related C3 botulinum toxin substrate 2 [K07860]
  PPP3R2 (105805391): calcineurin subunit B type 2 [K06268]
  PLXNA2 (105805873): plexin-A2 [K06820]
  SEMA3G (105805957): semaphorin-3G [K06840]
  RAC1 (105805988): ras-related C3 botulinum toxin substrate 1 isoform X1 [K04392]
  EPHB4 (105806047): ephrin type-B receptor 4 [K05113; EC 2.7.10.1]
  PAK5 (105806183): serine/threonine-protein kinase PAK 7 isoform X1 [K05736; EC 2.7.11.1]
  PIK3CA (105806240): LOW QUALITY PROTEIN: phosphatidylinositol 4,5-bisphosphate 3-kinase catalytic subunit alpha isoform [K00922; EC 2.7.1.153]
  GSK3B (105806400): glycogen synthase kinase-3 beta [K03083; EC 2.7.11.26]
  NTNG2 (105806510): netrin-G2 [K16359]
  PAK2 (105806600): serine/threonine-protein kinase PAK 2 [K04410; EC 2.7.11.1]
  ABL1 (105806618): tyrosine-protein kinase ABL1 isoform X1 [K06619; EC 2.7.10.2]
  PTCH1 (105806844): protein patched homolog 1 [K06225]
  EPHB3 (105806940): ephrin type-B receptor 3 [K05112; EC 2.7.10.1]
  LIMK1 (105807094): LIM domain kinase 1 isoform X1 [K05743; EC 2.7.11.1]
  NEO1 (105807234): neogenin [K06766]
  SEMA7A (105807274): semaphorin-7A [K06529]
  KRAS (105807545): GTPase KRas [K07827]
  RGS3 (105807746): regulator of G-protein signaling 3 isoform X1 [K07524]
  SEMA4C (105808358): semaphorin-4C [K06521]
  ROBO1 (105808456): roundabout homolog 1 [K06753]
  ITGB1 (105808525): integrin beta-1 [K05719]
  PARD3 (105808527): partitioning defective 3 homolog [K04237]
  NRP1 (105808534): neuropilin-1 isoform X1 [K06724]
  SEMA5B (105808717): semaphorin-5B [K06841]
  EPHA4 (105808826): ephrin type-A receptor 4 [K05105; EC 2.7.10.1]
  LRRC4C (105809029): leucine-rich repeat-containing protein 4C [K07523]
  FYN (105809082): tyrosine-protein kinase Fyn isoform X1 [K05703; EC 2.7.10.2]
  RRAS (105809401): ras-related protein R-Ras [K07829]
  RGMA (105809838): repulsive guidance molecule A [K23096]
  SEMA4B (105809849): semaphorin-4B isoform X1 [K06521]
  FES (105809858): tyrosine-protein kinase Fes/Fps isoform X1 [K07527; EC 2.7.10.2]
  EFNB1 (105809877): ephrin-B1 [K05463]
  TRPC4 (105809922): short transient receptor potential channel 4 isoform X1 [K04967]
  ENAH (105810115): protein enabled homolog [K05746]
  MAPK1 (105810199): mitogen-activated protein kinase 1 [K04371; EC 2.7.11.24]
  EPHA3 (105810352): ephrin type-A receptor 3 [K05104; EC 2.7.10.1]
  WNT5A (105810548): protein Wnt-5a isoform X1 [K00444]
  LRIG2 (105810567): leucine-rich repeats and immunoglobulin-like domains protein 2 [K24609]
  NRAS (105810591): GTPase NRas [K07828]
  RASA1 (105810718): ras GTPase-activating protein 1 [K04352]
  TRPC5 (105810737): short transient receptor potential channel 5 isoform X1 [K04968]
  ARHGEF12 (105810828): LOW QUALITY PROTEIN: rho guanine nucleotide exchange factor 12 [K07532]
  PAK3 (105811099): serine/threonine-protein kinase PAK 3 isoform X1 [K05733; EC 2.7.11.1]
  EFNA2 (105811312): ephrin-A2 [K05462]
  PAK1 (105811507): serine/threonine-protein kinase PAK 1 isoform X1 [K04409; EC 2.7.11.1]
  BMP7 (105811594): bone morphogenetic protein 7 [K16621]
  SEMA6B (105811859): semaphorin-6B [K06842]
  PPP3R1 (105812112): calcineurin subunit B type 1 [K06268]
  SRGAP3 (105812226): SLIT-ROBO Rho GTPase-activating protein 3 isoform X1 [K07526]
  CAMK2B (105812493): calcium/calmodulin-dependent protein kinase type II subunit beta isoform X1 [K04515; EC 2.7.11.17]
  UNC5C (105812659): netrin receptor UNC5C [K07521]
  BMPR1B (105812669): bone morphogenetic protein receptor type-1B isoform X1 [K13578; EC 2.7.11.30]
  NFATC4 (105812762): nuclear factor of activated T-cells, cytoplasmic 4 isoform X1 [K17334]
  EFNA5 (105812813): ephrin-A5 [K05462]
  105812823: roundabout homolog 2-like [K06754]
  TRPC1 (105812884): short transient receptor potential channel 1 isoform X1 [K04964]
  WNT5B (105812910): protein Wnt-5b [K00444]
  NTN3 (105813002): netrin-3 [K06844]
  PDPK1 (105813132): 3-phosphoinositide-dependent protein kinase 1 [K06276; EC 2.7.11.1]
  PTK2 (105813423): focal adhesion kinase 1 [K05725; EC 2.7.10.2]
  PLCG2 (105813491): 1-phosphatidylinositol 4,5-bisphosphate phosphodiesterase gamma-2 [K05859; EC 3.1.4.11]
  GNAI3 (105813715): guanine nucleotide-binding protein G(k) subunit alpha [K04630]
  NTNG1 (105813735): netrin-G1 isoform X1 [K07522]
  PLXNB2 (105813937): plexin-B2 [K06821]
  ROCK2 (105814034): rho-associated protein kinase 2 [K17388; EC 2.7.11.39]
  PIK3R3 (105814042): phosphatidylinositol 3-kinase regulatory subunit gamma [K02649]
  SEMA6D (105814265): semaphorin-6D isoform X1 [K06842]
  PAK6 (105814454): serine/threonine-protein kinase PAK 6 isoform X1 [K05735; EC 2.7.11.1]
  SLIT3 (105814667): slit homolog 3 protein isoform X1 [K06850]
  SEMA3E (105814995): semaphorin-3E [K06840]
  SEMA3A (105814997): semaphorin-3A [K06840]
  SEMA3C (105815149): semaphorin-3C [K06840]
  GNAI1 (105815218): guanine nucleotide-binding protein G(i) subunit alpha-1 isoform X1 [K04630]
  TRPC3 (105815261): short transient receptor potential channel 3 isoform X1 [K04966]
  CXCR4 (105815381): C-X-C chemokine receptor type 4 isoform X1 [K04189]
  EPHA1 (105815437): ephrin type-A receptor 1 isoform X1 [K05102; EC 2.7.10.1]
  EPHA8 (105815663): ephrin type-A receptor 8 [K05109; EC 2.7.10.1]
  EPHB2 (105815669): ephrin type-B receptor 2 isoform X1 [K05111; EC 2.7.10.1]
  WNT4 (105815675): protein Wnt-4 [K00408]
  CDC42 (105815695): cell division control protein 42 homolog isoform X1 [K04393]
  UNC5D (105816332): netrin receptor UNC5D [K07521]
  DCC (105816341): netrin receptor DCC [K06765]
  HRAS (105816561): GTPase HRas isoform X1 [K02833]
  PLCG1 (105816581): 1-phosphatidylinositol 4,5-bisphosphate phosphodiesterase gamma-1 isoform X1 [K01116; EC 3.1.4.11]
  ROCK1 (105816606): rho-associated protein kinase 1 [K04514; EC 2.7.11.39]
  MYL12B (105816631): myosin regulatory light chain 12B [K12757]
  105816632: myosin regulatory light polypeptide 9 isoform X1 [K12757]
  BOC (105816744): brother of CDO isoform X1 [K20020]
  DPYSL5 (105816915): dihydropyrimidinase-related protein 5 [K07529]
  MET (105817148): hepatocyte growth factor receptor isoform X1 [K05099; EC 2.7.10.1]
  EPHA6 (105817163): ephrin type-A receptor 6 [K05107; EC 2.7.10.1]
  GDF7 (105817404): growth/differentiation factor 7 [K20013]
  SEMA5A (105817453): semaphorin-5A [K06841]
  SEMA4D (105817782): semaphorin-4D [K06521]
  CXCL12 (105818048): stromal cell-derived factor 1 isoform X1 [K10031]
  PIK3R2 (105818191): phosphatidylinositol 3-kinase regulatory subunit beta [K02649]
  SHH (105818206): sonic hedgehog protein [K11988]
  RND1 (105818306): rho-related GTP-binding protein Rho6 [K07531]
  ILK (105818382): integrin-linked protein kinase [K06272; EC 2.7.11.1]
  SLIT1 (105818493): LOW QUALITY PROTEIN: slit homolog 1 protein [K06838]
  FZD3 (105818818): frizzled-3 [K02329]
  CAMK2D (105818927): calcium/calmodulin-dependent protein kinase type II subunit delta [K04515; EC 2.7.11.17]
  RAF1 (105819002): RAF proto-oncogene serine/threonine-protein kinase isoform X1 [K04366; EC 2.7.11.1]
  RHOA (105819379): transforming protein RhoA [K04513]
  EFNB3 (105819391): ephrin-B3 [K05463]
  NTN1 (105819415): netrin-1 [K06843]
  BMPR2 (105819430): bone morphogenetic protein receptor type-2 [K04671; EC 2.7.11.30]
  RAC3 (105820016): ras-related C3 botulinum toxin substrate 3 [K07861]
  ABLIM2 (105820288): actin-binding LIM protein 2 isoform X1 [K07520]
  PRKCA (105820421): protein kinase C alpha type [K02677; EC 2.7.11.13]
  NFATC2 (105820432): nuclear factor of activated T-cells, cytoplasmic 2 isoform X1 [K17332]
  PAK4 (105820606): serine/threonine-protein kinase PAK 4 [K05734; EC 2.7.11.1]
  SEMA3F (105820761): semaphorin-3F isoform X1 [K06840]
  SSH2 (105820762): protein phosphatase Slingshot homolog 2 isoform X1 [K05766; EC 3.1.3.16, 3.1.3.48]
  105820768: partitioning defective 6 homolog beta [K06093]
  PRKCZ (105820937): protein kinase C zeta type [K18952; EC 2.7.11.13]
  SSH1 (105821005): protein phosphatase Slingshot homolog 1 [K05766; EC 3.1.3.16, 3.1.3.48]
  GNAI2 (105821123): guanine nucleotide-binding protein G(i) subunit alpha-2 isoform X1 [K04630]
  PARD6G (105821165): partitioning defective 6 homolog gamma [K06093]
  SRGAP2 (105821204): SLIT-ROBO Rho GTPase-activating protein 2 [K07526]
  SEMA3B (105821261): semaphorin-3B isoform X1 [K06840]
  LIMK2 (105821289): LIM domain kinase 2 isoform X1 [K05744; EC 2.7.11.1]
  SEMA4F (105821502): semaphorin-4F isoform X1 [K06521]
  CAMK2A (105821522): calcium/calmodulin-dependent protein kinase type II subunit alpha [K04515; EC 2.7.11.17]
  ABLIM3 (105821526): actin-binding LIM protein 3 [K07520]
  CFL2 (105821541): cofilin-2 [K05765]
  PPP3CA (105821611): serine/threonine-protein phosphatase 2B catalytic subunit alpha isoform [K04348; EC 3.1.3.16]
  SEMA6C (105821757): semaphorin-6C [K06842]
  SEMA4A (105821833): semaphorin-4A [K06521]
  EFNA3 (105821936): ephrin-A3 isoform X1 [K05462]
  EFNA4 (105821937): ephrin-A4 isoform X1 [K05462]
  EFNA1 (105821975): ephrin-A1 isoform X1 [K05462]
  SRC (105822028): proto-oncogene tyrosine-protein kinase Src [K05704; EC 2.7.10.2]
  105822096: plexin A [K06820]
  TRPC6 (105822222): short transient receptor potential channel 6 isoform X1 [K04969]
  NGEF (105822365): ephexin-1 [K07525]
  SEMA6A (105822554): semaphorin-6A isoform X1 [K06842]
  PLXNA4 (105822563): plexin-A4 [K06820]
  MAPK3 (105823104): mitogen-activated protein kinase 3 [K04371; EC 2.7.11.24]
  PARD6A (105823326): partitioning defective 6 homolog alpha isoform X1 [K06093]
  NFATC3 (105823351): nuclear factor of activated T-cells, cytoplasmic 3 [K17333]
  UNC5A (105823491): netrin receptor UNC5A [K07521]
  SLIT2 (105823518): slit homolog 2 protein isoform X1 [K06839]
  ROBO3 (105823539): roundabout homolog 3 [K06755]
  SRGAP1 (105824187): SLIT-ROBO Rho GTPase-activating protein 1 isoform X1 [K07526]
  SEMA4G (105824316): semaphorin-4G [K06521]
  PLXNB3 (105824515): plexin-B3 [K06821]
  PLXNA3 (105824524): plexin-A3 [K06820]
  L1CAM (105824546): neural cell adhesion molecule L1 isoform X1 [K06550]
  CDK5 (105824605): cyclin-dependent-like kinase 5 [K02090; EC 2.7.11.22]
  EPHA2 (105824991): ephrin type-A receptor 2 [K05103; EC 2.7.10.1]
  PIK3CD (105824997): phosphatidylinositol 4,5-bisphosphate 3-kinase catalytic subunit delta isoform [K00922; EC 2.7.1.153]
  DPYSL2 (105825258): dihydropyrimidinase-related protein 2 isoform X1 [K07528]
  PPP3CC (105825283): serine/threonine-protein phosphatase 2B catalytic subunit gamma isoform [K04348; EC 3.1.3.16]
  CAMK2G (105825452): calcium/calmodulin-dependent protein kinase type II subunit gamma [K04515; EC 2.7.11.17]
  PPP3CB (105825498): serine/threonine-protein phosphatase 2B catalytic subunit beta isoform isoform X1 [K04348; EC 3.1.3.16]
  EPHB1 (105825657): ephrin type-B receptor 1 [K05110; EC 2.7.10.1]
  PTPN11 (105825663): tyrosine-protein phosphatase non-receptor type 11 isoform X1 [K07293; EC 3.1.3.48]
  UNC5B (105825713): netrin receptor UNC5B [K07521]
  MYL5 (105825798): myosin light chain 5 [K12753]
  ABLIM1 (105826009): actin-binding LIM protein 1 isoform X1 [K07520]
  NTN4 (105826088): netrin-4 isoform X1 [K06845]
  PLXNC1 (105826120): plexin-C1 [K06572]
  SEMA3D (105826297): semaphorin-3D [K06840]
  NCK2 (105826359): cytoplasmic protein NCK2 [K19862]
  PIK3CB (105826540): phosphatidylinositol 4,5-bisphosphate 3-kinase catalytic subunit beta isoform [K00922; EC 2.7.1.153]
  RYK (105826580): tyrosine-protein kinase RYK isoform X1 [K05128; EC 2.7.10.1]
  NCK1 (105826611): cytoplasmic protein NCK1 isoform X1 [K07365]
  PIK3R1 (105826612): phosphatidylinositol 3-kinase regulatory subunit alpha isoform X1 [K02649]
  LRRC4 (105826746): leucine-rich repeat-containing protein 4 [K16351]
  SMO (105826774): smoothened homolog [K06226]
  EPHB6 (105827073): ephrin type-B receptor 6 isoform X1 [K05114; EC 2.7.10.1]
  RHOD (105827274): rho-related GTP-binding protein RhoD [K07530]
  CFL1 (105827353): cofilin-1 isoform X1 [K05765]
  105827403: protein phosphatase Slingshot homolog 3-like [K05766; EC 3.1.3.16, 3.1.3.48]

## Compounds on the reference map, across all species
Calcium cation

## Related pathways
  MAPK signaling pathway; Cytokine-cytokine receptor interaction; Wnt signaling pathway; Regulation of actin cytoskeleton
